# Butanoate metabolism - Tachysurus fulvidraco (yellow catfish)
KEGG pathway tfd00650
Organism: Tachysurus fulvidraco (yellow catfish) (Eukaryotes > Animals > Fishes > Siluriformes)
Projected from a reference pathway through KEGG orthologs, so not all of it need apply to this organism.
Class: Metabolism > Carbohydrate metabolism

GABA (gamma-Aminobutyrate) shunt (module M00027, complete in this genome):
(1) L-Glutamate => 4-Aminobutanoate. L-Glutamate <=> 4-Aminobutanoate + CO2 (R00261, EC 4.1.1.15). Catalysed by glutamate decarboxylase: gad3 (113640276), gad1b (113640734), gad2 (113651049), gad1a (113654191).
(2) 4-Aminobutanoate <=> Succinate semialdehyde. 4-Aminobutanoate + 2-Oxoglutarate <=> Succinate semialdehyde + L-Glutamate (R01648, EC 2.6.1.19). Catalysed by 4-aminobutyrate aminotransferase / (S)-3-amino-2-methylpropionate transaminase: abat (113637463).
(3) Succinate semialdehyde => Succinate. Succinate semialdehyde + NAD+ + H2O <=> Succinate + NADH + H+ (R00713, EC 1.2.1.24). Catalysed by succinate-semialdehyde dehydrogenase: aldh5a1 (113644448).

Ketone body biosynthesis, acetyl-CoA => acetoacetate/3-hydroxybutyrate/acetone (module M00088, partly present):
(1) Acetyl-CoA <=> Acetoacetyl-CoA. 2 Acetyl-CoA <=> CoA + Acetoacetyl-CoA (R00238, EC 2.3.1.9). Catalysed by acetyl-CoA C-acetyltransferase: acat1 (113650198), acat2 (113655570).
(2) Acetoacetyl-CoA + Acetyl-CoA => (S)-3-Hydroxy-3-methylglutaryl-CoA. (S)-3-Hydroxy-3-methylglutaryl-CoA + CoA <=> Acetyl-CoA + H2O + Acetoacetyl-CoA (R01978, EC 2.3.3.10). Catalysed by hydroxymethylglutaryl-CoA synthase: hmgcs1 (113639335).
(3) (S)-3-Hydroxy-3-methylglutaryl-CoA => Acetoacetate + Acetyl-CoA. (S)-3-Hydroxy-3-methylglutaryl-CoA <=> Acetyl-CoA + Acetoacetate (R01360, EC 4.1.3.4). Catalysed by hydroxymethylglutaryl-CoA lyase: hmgcl (113661184).
(4) Acetoacetate <=> (R)-3-Hydroxybutanoate. (R)-3-Hydroxybutanoate + NAD+ <=> Acetoacetate + NADH + H+ (R01361, EC 1.1.1.30). Catalysed by 3-hydroxybutyrate dehydrogenase: bdh1 (113651129).
(5) From the product of step 3: Acetoacetate => Acetone. Reaction R01366. No gene is listed for this step.

Further reactions:
* Acetoacetate <=> Acetoacetyl-CoA. Succinyl-CoA + Acetoacetate <=> Succinate + Acetoacetyl-CoA (R00410, EC 2.8.3.5). Catalysed by 3-oxoacid CoA-transferase: oxct1a (113658541).
* Acetoacetate => Acetoacetyl-CoA. ATP + Acetoacetate + CoA <=> AMP + Diphosphate + Acetoacetyl-CoA (R01357, EC 6.2.1.16). Catalysed by acetoacetyl-CoA synthetase: aacs (113640696).
* Butanoyl-CoA => Crotonoyl-CoA. Butanoyl-CoA + FAD <=> FADH2 + Crotonoyl-CoA (R01175, EC 1.3.8.1). Catalysed by butyryl-CoA dehydrogenase: acads (113638352).
* Butanoic acid => Butanoyl-CoA. ATP + Butanoic acid + CoA <=> AMP + Diphosphate + Butanoyl-CoA (R01176, EC 6.2.1.2). Catalysed by medium-chain acyl-CoA synthetase: acsm3 (113640685).
* Crotonoyl-CoA <=> (S)-3-Hydroxybutanoyl-CoA. (S)-3-Hydroxybutanoyl-CoA <=> Crotonoyl-CoA + H2O (R03026, EC 4.2.1.17). Catalysed by enoyl-CoA hydratase: echs1 (113660968); enoyl-CoA hydratase / 3-hydroxyacyl-CoA dehydrogenase / 3,2-trans-enoyl-CoA isomerase: ehhadh (113636615); enoyl-CoA hydratase / long-chain 3-hydroxyacyl-CoA dehydrogenase: hadhaa (113658631), hadhab (113659508).
* (S)-3-Hydroxybutanoyl-CoA <=> Acetoacetyl-CoA. (S)-3-Hydroxybutanoyl-CoA + NAD+ <=> Acetoacetyl-CoA + NADH + H+ (R01975, EC 1.1.1.35). Catalysed by 3-hydroxyacyl-CoA dehydrogenase: hadh (113642356); enoyl-CoA hydratase / 3-hydroxyacyl-CoA dehydrogenase / 3,2-trans-enoyl-CoA isomerase: ehhadh.
* 2-Oxoglutarate => 2-Hydroxyglutarate. 2-Hydroxyglutarate + FAD <=> 2-Oxoglutarate + FADH2 (R03534, EC 1.1.99.2). Catalysed by 2-hydroxyglutarate dehydrogenase: l2hgdh (113656881).

Modules complete in this genome:
* GABA (gamma-Aminobutyrate) shunt (M00027)
